Organism: Nocardia ignorata. Proteins placed by automatic annotation (unreviewed entries).

Sub-pathway: malonyl-CoA from acetyl-CoA
Step 1 of 1: biotin carboxylase (EC 6.3.4.14). Genes: DFR75_101730 (A0A4R6PTQ5)
  N(6)-biotinyl-L-lysyl-[protein] + hydrogencarbonate + ATP = N(6)-carboxybiotinyl-L-lysyl-[protein] + ADP + phosphate + H(+) [RHEA:13501]
Step 1 of 1: acetyl-CoA carboxytransferase (EC 2.1.3.15). Genes: accD (DFR75_104456, A0A4R6PKE4), accA (DFR75_101728, A0A4R6PS11)
  N(6)-carboxybiotinyl-L-lysyl-[protein] + acetyl-CoA = N(6)-biotinyl-L-lysyl-[protein] + malonyl-CoA [RHEA:54728]

Pathway: malonyl-CoA biosynthesis (lipid metabolism) in Nocardia ignorata.
